KLRC2: predicted functional interactions
Reactome functional interaction network. Organism: Homo sapiens.

- KLRC2 has a predicted functional interaction (classifier score) with CLEC4A (0.89), KLRC1 (0.96), KLRC3 (0.89).